# Amino acid metabolism > amino acid racemization > PLP-independent amino acid racemase

Organism: Secale cereale
Source: MapMan bin assignment (PLAZA 5.0)

Genes assigned to this bin (3):
- GWHGASIY001167
- GWHGASIY014737
- GWHGASIY014739

Identifier: 4.3.2
Parent bin: Amino acid metabolism > amino acid racemization
